Mismatch repair - Streptococcus australis
KEGG pathway saup03430
Organism: Streptococcus australis (Prokaryotes > Bacteria > Bacilli > Streptococcus)
The steps and any description are KEGG's general ones. This genome's genes are matched to them by orthology.
Class: Genetic Information Processing > Replication and repair

[Genes]
hexA (NCTC3168_00838): DNA mismatch repair protein HexA [K03555]
mutS_1 (NCTC3168_01022): DNA mismatch repair protein MutS [K07456]
hexB (NCTC3168_00841): DNA mismatch repair protein HexB [K03572]
pcrA (NCTC3168_01959): ATP-dependent DNA helicase PcrA [K03657; EC 5.6.2.4]
xseA (NCTC3168_00170): exodeoxyribonuclease VII large subunit [K03601; EC 3.1.11.6]
xseB (NCTC3168_00169): exodeoxyribonuclease VII small subunit [K03602; EC 3.1.11.6]
recJ (NCTC3168_01874): single-stranded-DNA-specific exonuclease RecJ [K07462; EC 3.1.-.-]
ssb2 (NCTC3168_00537): single-strand binding protein [K03111]
ssb (NCTC3168_01121): single-stranded DNA-binding protein [K03111]
dnaE (NCTC3168_01964): DNA-directed DNA polymerase III subunit alpha [K02337; EC 2.7.7.7]
polC_2 (NCTC3168_00417): DNA polymerase III PolC [K03763; EC 2.7.7.7]
dnaN (NCTC3168_00771): DNA-directed DNA polymerase III subunit beta [K02338; EC 2.7.7.7]
dnaX (NCTC3168_01928): DNA polymerase III, gamma/tau subunit DnaX [K02343; EC 2.7.7.7]
holA (NCTC3168_00069): DNA-directed DNA polymerase III subunit delta [K02340; EC 2.7.7.7]
holB (NCTC3168_01273): DNA polymerase III subunit delta' [K02341; EC 2.7.7.7]
dnaQ (NCTC3168_00999): DNA-directed DNA polymerase III subunit epsilon [K02342; EC 2.7.7.7]
ligA (NCTC3168_01529): NAD-dependent DNA ligase LigA [K01972; EC 6.5.1.2]
